# orotic aciduria 1 pathway

Organism: Mus musculus
Source: Rat Genome Database Pathway Ontology annotations
Evidence codes: ISO sequence orthology

The most common form of the orotic acid inborn error metabolic disease pathway is due to deficiency in the uridine monophosphate (UMP) synthase enzyme.

Genes annotated directly: ISO from SMPDB (24):
Ak3 Cad Cant1 Cda Cmpk2 Ctps1 Dctd Dhodh Dpyd Dpys Dut Gda Itpa Nme6 Nt5c2 Rrm2 Rrm2b Tk1 Tymp Tyms Uckl1 Umps Upb1 Upp2

Identifier: PW:0001605
Synonyms: orotic aciduria 1 disease pathway
Parent terms: is a orotic aciduria pathway
